Target: Insl3
Organism: Mus musculus (translated from human by orthology)
Evidence: text mining, prediction, high-throughput screens or automatic expansion of pathway diagrams; not curated as such by hand
Identifier: Q5RL10

Text-mined or predicted regulation:
Nr5a2 induces transcription of Insl3 [ExTRI; PMID 16467267]
Transcription factors without a cited paper, each regulates transcription of Insl3: Egr1 [PAZAR, DoRothEA confidence D]